Carbohydrate-active enzymes of one genome, by CAZy family (locus or protein name [GenBank protein]).
Glycoside Hydrolases (GH) in 11 proteins; GlycosylTransferases (GT) in 31 proteins; Carbohydrate Esterases (CE) in 8 proteins; Carbohydrate-Binding Modules (CBM) in 8 proteins

GH4 (1): caldi_03510 [BDG59261.1]
GH18 (2): caldi_10630 [BDG59973.1]; caldi_30260 [BDG61936.1]
GH23 (1): caldi_21040 [BDG61014.1]
GH26 (1): caldi_16640 [BDG60574.1]
GH31 (1): caldi_00990 [BDG59009.1]
GH57 (1): caldi_33680 [BDG62278.1]
GH73 (1): caldi_29160 [BDG61826.1]
GH130 (2): caldi_17650 [BDG60675.1]; caldi_17640 [BDG60674.1]
GHnc (1): caldi_30290 [BDG61939.1]
GT2 (12): caldi_28380 (fragment) [BDG61748.1]; caldi_21930 (YwdF) [BDG61103.1]; caldi_15210 (fragment) [BDG60431.1]; caldi_14630 [BDG60373.1]; caldi_13730 [BDG60283.1]; caldi_04810 [BDG59391.1]; caldi_07840 (fragment) [BDG59694.1]; caldi_07790 [BDG59689.1]; caldi_07810 [BDG59691.1]; caldi_07830 [BDG59693.1]; caldi_07820 [BDG59692.1]; caldi_07850 [BDG59695.1]
GT4 (7): caldi_25410 [BDG61451.1]; caldi_14600 (fragment) [BDG60370.1]; caldi_14590 (fragment) [BDG60369.1]; caldi_05730 [BDG59483.1]; caldi_06570 [BDG59567.1]; caldi_06980 [BDG59608.1]; caldi_33480 [BDG62258.1]
GT20 (1): caldi_18650 [BDG60775.1]
GT26 (1): caldi_27940 [BDG61704.1]
GT28 (2): caldi_18000 [BDG60710.1]; caldi_18470 (MurG) [BDG60757.1]
GT35 (1): caldi_20030 [BDG60913.1]
GT51 (3): caldi_29000 [BDG61810.1]; caldi_19080 [BDG60818.1]; caldi_03870 [BDG59297.1]
GT119 (3): caldi_18480 (SpovE) [BDG60758.1]; caldi_25930 [BDG61503.1]; caldi_00270 [BDG58937.1]
GTnc (1): caldi_28180 [BDG61728.1]
CE4 (5): caldi_27650 [BDG61675.1]; caldi_19910 [BDG60901.1]; caldi_10640 [BDG59974.1]; caldi_05680 [BDG59478.1]; caldi_31680 [BDG62078.1]
CE9 (1): caldi_07690 (AgaA) [BDG59679.1]
CE14 (1): caldi_05720 (YpjG) [BDG59482.1]
CBM50 (3): caldi_29130 [BDG61823.1]; caldi_11720 [BDG60082.1]; caldi_07970 [BDG59707.1]
CBM50+CBM50 (4): caldi_29030 [BDG61813.1]; caldi_28760 [BDG61786.1]; caldi_29140 [BDG61824.1]; caldi_22680 [BDG61178.1]
CBM50+CE4 (1): caldi_11480 [BDG60058.1]

The entry described above is Caldinitratiruptor microaerophilus JCM 16183.